Lipid metabolism > galactolipid and sulfolipid biosynthesis > galactolipid galactosyltransferase (SFR2)
Cucumis sativus, MapMan bin assignment (MapMan store resource 536)

Identifier: 5.3.4
Parent bin: Lipid metabolism > galactolipid and sulfolipid biosynthesis

Genes assigned to this bin (2):
- csav3_6g028400
- csav3_ung230070
